Gluconeogenesis in Simkania negevensis Z

Class: Carbohydrate biosynthesis. Proteins placed by automatic annotation (unreviewed entries).

Member: phosphoenolpyruvate carboxykinase (GTP) (EC 4.1.1.32). Genes: pckG (SNE_A19550, F8L3H3)
  oxaloacetate + GTP = phosphoenolpyruvate + GDP + CO2 [RHEA:10388]
Member: pyruvate, water dikinase (EC 2.7.9.2). Genes: ppsA (SNE_A08720, F8L7L6)
  pyruvate + ATP + H2O = phosphoenolpyruvate + AMP + phosphate + 2 H(+) [RHEA:11364]
Member: glucose-6-phosphate isomerase (EC 5.3.1.9). Genes: pgi (SNE_A12670, F8L8K9)
  alpha-D-glucose 6-phosphate = beta-D-fructose 6-phosphate [RHEA:11816]
Member: triose-phosphate isomerase (EC 5.3.1.1). Genes: tpiA (SNE_A08910, F8L7N4)
  D-glyceraldehyde 3-phosphate = dihydroxyacetone phosphate [RHEA:18585]
